Organism: Pseudomonas fluorescens SBW25
Source: PFLU216595Cyc 22.5 (computationally predicted pathway/genome database)

Reactions in order:
1. UDP-N-acetyl-α-D-glucosamine + phosphoenolpyruvate => UDP-N-acetyl-α-D-glucosamine-enolpyruvate + phosphate (EC 2.5.1.7)
   enzyme: UDP-N-acetylglucosamine 1-carboxyvinyltransferase, encoded by murA (PFLU_RS04460)
2. H+ + NADPH + UDP-N-acetyl-α-D-glucosamine-enolpyruvate => NADP+ + UDP-N-acetyl-α-D-muramate (EC 1.3.1.98)
   enzyme: UDP-N-acetylenolpyruvoylglucosamine reductase, encoded by PFLU_RS18365
3. L-alanine + UDP-N-acetyl-α-D-muramate + ATP => H+ + UDP-N-acetyl-α-D-muramoyl-L-alanine + phosphate + ADP (EC 6.3.2.8)
   enzyme: UDP-N-acetylmuramate--L-alanine ligase, encoded by PFLU_RS04710
4. L-glutamate => D-glutamate (EC 5.1.1.3)
   enzyme: glutamate racemase, encoded by PFLU_RS03670
5. UDP-N-acetyl-α-D-muramoyl-L-alanine + D-glutamate + ATP => H+ + UDP-N-acetyl-α-D-muramoyl-L-alanyl-D-glutamate + phosphate + ADP (EC 6.3.2.9)
   enzyme: UDP-N-acetylmuramoyl-L-alanine--D-glutamate ligase, encoded by PFLU_RS04695
   follows step 3
6. UDP-N-acetyl-α-D-muramoyl-L-alanyl-D-glutamate + meso-diaminopimelate + ATP => H+ + UDP-N-acetyl-α-D-muramoyl-L-alanyl-γ-D-glutamyl-meso-2,6-diaminopimelate + phosphate + ADP (EC 6.3.2.13)
   enzyme: UDP-N-acetylmuramoyl-L-alanyl-D-glutamate--2, 6-diaminopimelate ligase, encoded by PFLU_RS04680
7. 2 D-alanine + ATP => H+ + D-alanyl-D-alanine + phosphate + ADP (EC 6.3.2.4)
   enzyme: D-alanine--D-alanine ligase A, encoded by PFLU_RS03505
   enzyme: D-alanine--D-alanine ligase, encoded by PFLU_RS04715
8. UDP-N-acetyl-α-D-muramoyl-L-alanyl-γ-D-glutamyl-meso-2,6-diaminopimelate + D-alanyl-D-alanine + ATP => H+ + UDP-N-acetyl-α-D-muramoyl-L-alanyl-γ-D-glutamyl-meso-2,6-diaminopimeloyl-D-alanyl-D-alanine + phosphate + ADP (EC 6.3.2.10)
   enzyme: UDP-N-acetylmuramoyl-tripeptide--D-alanyl-D- alanine ligase, encoded by PFLU_RS04685
   follows step 6
9. UDP-N-acetyl-α-D-muramoyl-L-alanyl-γ-D-glutamyl-meso-2,6-diaminopimeloyl-D-alanyl-D-alanine + di-trans,octa-cis-undecaprenyl phosphate => undecaprenyldiphospho-N-acetylmuramoyl-L-alanyl-γ-D-glutamyl-meso-2,6-diaminopimeloyl-D-alanyl-D-alanine + UMP (EC 2.7.8.13)
   enzyme: phospho-N-acetylmuramoyl-pentapeptide- transferase, encoded by PFLU_RS04690
10. undecaprenyldiphospho-N-acetylmuramoyl-L-alanyl-γ-D-glutamyl-meso-2,6-diaminopimeloyl-D-alanyl-D-alanine + UDP-N-acetyl-α-D-glucosamine => H+ + ditrans,octacis-undecaprenyldiphospho-[(N-acetyl-β-D-glucosaminyl)-(1,4)-]-N-acetyl-α-D-muramoyl-L-alanyl-γ-D-glutamyl-meso-2,6-diaminopimeloyl-D-alanyl-D-alanine + UDP (EC 2.4.1.227)
   enzyme: undecaprenyldiphospho-muramoylpentapeptide beta-N- acetylglucosaminyltransferase, encoded by murG (PFLU_RS04705)

Genes (11): murA, PFLU_RS18365, PFLU_RS04710, PFLU_RS03670, PFLU_RS04695, PFLU_RS04680, PFLU_RS03505, PFLU_RS04715, PFLU_RS04685, PFLU_RS04690, murG

This is the pathway peptidoglycan biosynthesis I (meso-diaminopimelate containing)

Identifier: PEPTIDOGLYCANSYN-PWY
Pathway class: Peptidoglycan Biosynthesis
Sub-pathways: UDP-N-acetylmuramoyl-pentapeptide biosynthesis I (meso-diaminopimelate containing)
Linked pathways: L-glutamate -> L-glutamate biosynthesis I; meso-diaminopimelate -> L-lysine biosynthesis I; di-trans,octa-cis-undecaprenyl phosphate -> di-trans,poly-cis-undecaprenyl phosphate biosynthesis; UDP-N-acetyl-α-D-glucosamine -> UDP-N-acetyl-D-glucosamine biosynthesis I
Evidence: computational
